# RNA processing > pre-mRNA splicing > U1/U2/U4/U5-associated Sm accessory ribonucleoprotein complex

Organism: Ceratophyllum demersum
Source: MapMan bin assignment (PLAZA 5.0)

RNA processing > pre-mRNA splicing > U1/U2/U4/U5-associated Sm accessory ribonucleoprotein complex > component Sm-B (2):
CDE10G0749, CDE10G0801

RNA processing > pre-mRNA splicing > U1/U2/U4/U5-associated Sm accessory ribonucleoprotein complex > component Sm-D2 (4):
- CDE02G4544
- CDE02G3049
- CDE09G0699
- CDE08G0313

RNA processing > pre-mRNA splicing > U1/U2/U4/U5-associated Sm accessory ribonucleoprotein complex > component Sm-D3 (2):
CDE05G1714, CDE05G3019

RNA processing > pre-mRNA splicing > U1/U2/U4/U5-associated Sm accessory ribonucleoprotein complex > component Sm-E (2):
- CDE01G0803
- CDE12G0561

RNA processing > pre-mRNA splicing > U1/U2/U4/U5-associated Sm accessory ribonucleoprotein complex > component Sm-F (2):
CDE01G0604, CDE12G0486

RNA processing > pre-mRNA splicing > U1/U2/U4/U5-associated Sm accessory ribonucleoprotein complex > component Sm-G (3):
CDE02G3138, CDE08G0258, CDE08G1241

Identifier: 16.2.2
Parent bin: RNA processing > pre-mRNA splicing
Child terms with annotated genes: RNA processing > pre-mRNA splicing > U1/U2/U4/U5-associated Sm accessory ribonucleoprotein complex > component Sm-B (2); RNA processing > pre-mRNA splicing > U1/U2/U4/U5-associated Sm accessory ribonucleoprotein complex > component Sm-D2 (4); RNA processing > pre-mRNA splicing > U1/U2/U4/U5-associated Sm accessory ribonucleoprotein complex > component Sm-D3 (2); RNA processing > pre-mRNA splicing > U1/U2/U4/U5-associated Sm accessory ribonucleoprotein complex > component Sm-E (2); RNA processing > pre-mRNA splicing > U1/U2/U4/U5-associated Sm accessory ribonucleoprotein complex > component Sm-F (2); RNA processing > pre-mRNA splicing > U1/U2/U4/U5-associated Sm accessory ribonucleoprotein complex > component Sm-G (3)
